Organism: Homo sapiens

Components:
- CUTA (Protein CutA, UniProt O60888)
- TBR1 (T-box brain protein 1, UniProt Q16650)
- UPP1 (Uridine phosphorylase 1, UniProt Q16831)
- ALMS1 (Centrosome-associated protein ALMS1, UniProt Q8TCU4)

hu.MAP: huMAP3_08495.1
Evidence: machine learning method evidence used in automatic assertion (ECO:0008004)

Complex: Predicted complex ALMS1-CUTA-TBR1-UPP1
Complex Portal accession: CPX-21088